Organism: Chara braunii
Source: MapMan bin assignment (PLAZA 5.0)

Genes assigned to this bin (1):
- CBR_g51920

MapMan bin: Carbohydrate metabolism > sucrose metabolism > biosynthesis > sucrose-phosphate phosphatase
Identifier: 3.1.2.8
Parent bin: Carbohydrate metabolism > sucrose metabolism > biosynthesis
